Pathway: Tryptophan metabolism - Papaver somniferum (opium poppy)
KEGG pathway psom00380
Organism: Papaver somniferum (opium poppy) (Eukaryotes > Plants > Eudicots > Poppy family)
Genes are placed on KEGG's reference pathway by orthology. The organism may not use every step.
Class: Metabolism > Amino acid metabolism

## Melatonin biosynthesis, plants, tryptophan => serotonin => melatonin (module M00936, complete in this genome)
Step 1: L-Tryptophan => Tryptamine. L-Tryptophan <=> Tryptamine + CO2 (R00685, EC 4.1.1.105, 4.1.1.28). Catalysed by aromatic-L-amino-acid/L-tryptophan decarboxylase: 113300024, 113300033, 113300401, 113317135, 113317142, 113335689, 113336160, 113336161, 113336168, 113336188, 113336203, 113275368, 113282258, 113315171, 113285898, 113289816, 113300565, 113328604, 113328798, 113342821, 113286311, 113286782, 113286784, 113286785, 113282799, 113348283, 113349848, 113355837, 113347922, 113349080, 113349082, 113355340.
Step 2: Tryptamine => Serotonin. Tryptamine + [Reduced NADPH---hemoprotein reductase] + Oxygen <=> Serotonin + [Oxidized NADPH---hemoprotein reductase] + H2O (R12659, EC 1.14.14.186). Catalysed by tryptamine 5-hydroxylase: 113355893, 113282738.
Step 3: Serotonin => N-Acetylserotonin. Acetyl-CoA + Serotonin <=> CoA + N-Acetylserotonin (R02911, EC 2.3.1.87). Catalysed by aralkylamine N-acetyltransferase: 113273943, 113277521, 113283619, 113357903.
Step 4: N-Acetylserotonin => Melatonin. S-Adenosyl-L-methionine + N-Acetylserotonin <=> S-Adenosyl-L-homocysteine + Melatonin (R03130, EC 2.1.1.4). Catalysed by caffeic acid 3-O-methyltransferase / acetylserotonin O-methyltransferase / flavone 3'-O-methyltransferase: 113346262, 113326813, 113288498, 113346520, 113332502, 113286544, 113341805; acetylserotonin O-methyltransferase, plant: 113330080, 113345960, 113314363, 113313549.

## Further reactions
* 5-Hydroxy-L-tryptophan => Serotonin. 5-Hydroxy-L-tryptophan <=> Serotonin + CO2 (R02701, EC 4.1.1.28). Catalysed by aromatic-L-amino-acid/L-tryptophan decarboxylase: 113300024, 113300033, 113300401, 113317135, 113317142, 113335689, 113336160, 113336161, 113336168, 113336188, 113336203, 113275368, 113282258, 113315171, 113285898, 113289816, 113300565, 113328604, 113328798, 113342821, 113286311, 113286782, 113286784, 113286785, 113282799, 113348283, 113349848, 113355837, 113347922, 113349080, 113349082, 113355340.
* 3-Hydroxyanthranilate => Cinnavalininate. 2 3-Hydroxyanthranilate + 4 Oxygen <=> Cinnavalininate + 2 Superoxide + 2 Hydrogen peroxide + 2 H+ (R02670, EC 1.11.1.6). Catalysed by catalase: 113298523, 113333046, 113289593, 113346811.
* Indole-3-acetate => 2-Oxoindole-3-acetate. Indole-3-acetate + 2-Oxoglutarate + Oxygen <=> 2-Oxoindole-3-acetate + Succinate + CO2 (R12501, EC 1.14.11.-). Catalysed by 2-oxoglutarate-dependent dioxygenase: 113334508, 113283560, 113358046, 113356746.
* Indole-3-acetaldehyde => Indole-3-acetate. Indole-3-acetaldehyde + NAD+ + H2O <=> Indole-3-acetate + NADH + H+ (R02678, EC 1.2.1.3). Catalysed by aldehyde dehydrogenase (NAD+): 113320634, 113335531, 113328381, 113346343, 113289286, 113313787, 113340968, 113276422, 113297914, 113314097, 113315326, 113333532, 113282497, 113355794, 113356410; aldehyde dehydrogenase family 7 member A1: 113328159, 113337233.
* Indolepyruvate => Indole-3-acetate. Indolepyruvate + NADPH + H+ + Oxygen <=> Indole-3-acetate + NADP+ + H2O + CO2 (R10181, EC 1.14.13.168). Catalysed by indole-3-pyruvate monooxygenase: 113308410, 113289262, 113285861, 113285863, 113294141, 113320796, 113333774, 113304639, 113319428, 113318822, 113278522, 113353918, 113353670, 113361043.
* Indolepyruvate => L-Tryptophan. L-Methionine + Indolepyruvate <=> 4-Methylthio-2-oxobutanoic acid + L-Tryptophan (R12055, EC 2.6.1.-). Catalysed by aromatic aminotransferase: 113303656, 113299695.
* (Indol-3-yl)acetamide => Indole-3-acetate. (Indol-3-yl)acetamide + H2O <=> Indole-3-acetate + Ammonia (R03096, EC 3.5.1.4). Catalysed by amidase: 113335510, 113326942, 113339269, 113273070, 113350421, 113357350, 113351048, 113347683, 113352738, 113352742, 113335381, 113337638, 113337640.
* L-Tryptophan => Indolepyruvate. L-Tryptophan + Pyruvate <=> Indolepyruvate + L-Alanine (R10180, EC 2.6.1.99). Catalysed by L-tryptophan---pyruvate aminotransferase: 113319329, 113300134, 113340742, 113351288, 113361071, 113353459.
* 2-Oxoadipate => Glutaryl-CoA. 2-Oxoadipate + CoA + NAD+ <=> Glutaryl-CoA + CO2 + NADH + H+ (R01933, EC 1.2.1.-). Catalysed by dihydrolipoyl dehydrogenase: 113347002, 113333129, 113334818, 113358155; 2-oxoglutarate dehydrogenase E2 component (dihydrolipoamide succinyltransferase): 113303802, 113333314, 113287983, 113347365.
* Crotonoyl-CoA => (S)-3-Hydroxybutanoyl-CoA. (S)-3-Hydroxybutanoyl-CoA <=> Crotonoyl-CoA + H2O (R03026, EC 4.2.1.17). Catalysed by enoyl-CoA hydratase: 113299569.
* Acetoacetyl-CoA => Acetyl-CoA. 2 Acetyl-CoA <=> CoA + Acetoacetyl-CoA (R00238, EC 2.3.1.9). Catalysed by acetyl-CoA C-acetyltransferase: 113288169, 113297800, 113302006, 113301412.
* 5-Hydroxykynurenine => 5-Hydroxykynurenamine. 5-Hydroxykynurenamine + CO2 <=> 5-Hydroxykynurenine (R04909, EC 4.1.1.28). Catalysed by aromatic-L-amino-acid/L-tryptophan decarboxylase: 113300024, 113300033, 113300401, 113317135, 113317142, 113335689, 113336160, 113336161, 113336168, 113336188, 113336203, 113275368, 113282258, 113315171, 113285898, 113289816, 113300565, 113328604, 113328798, 113342821, 113286311, 113286782, 113286784, 113286785, 113282799, 113348283, 113349848, 113355837, 113347922, 113349080, 113349082, 113355340.
* 5-Hydroxyindoleacetaldehyde => 5-Hydroxyindoleacetate. 5-Hydroxyindoleacetaldehyde + NAD+ + H2O <=> 5-Hydroxyindoleacetate + H+ + NADH (R04903, EC 1.2.1.3). Catalysed by aldehyde dehydrogenase (NAD+): 113320634, 113335531, 113328381, 113346343, 113289286, 113313787, 113340968, 113276422, 113297914, 113314097, 113315326, 113333532, 113282497, 113355794, 113356410; aldehyde dehydrogenase family 7 member A1: 113328159, 113337233.

## Compounds on the reference map, across all species
Acetyl-CoA; L-Tryptophan; Anthranilate; 2-Oxoadipate; L-Kynurenine; Indolepyruvate; Acetoacetyl-CoA; Tryptamine; Indole; Glutaryl-CoA; 3-Hydroxyanthranilate; Indole-3-acetaldehyde; 5-Hydroxy-L-tryptophan; Serotonin; Crotonoyl-CoA; Indole-3-acetate; Indole-3-ethanol; N-Acetylserotonin; 7,8-Dihydroxykynurenate; (S)-3-Hydroxybutanoyl-CoA; 7,8-Dihydro-7,8-dihydroxykynurenate; 4-(2-Aminophenyl)-2,4-dioxobutanoate; Melatonin; 4-Hydroxy-2-quinolinecarboxylic acid; 2-Aminophenol; 2-Aminophenoxazin-3-one; N-Acetylisatin; 2-Aminomuconate; N-Acetylindoxyl; Xanthurenic acid; (Indol-3-yl)acetamide; L-Formylkynurenine; 2,3-Dihydroxyindole; Indole-3-acetaldehyde oxime; 3-Indoleacetonitrile; 3-Hydroxy-L-kynurenine; (Indol-3-yl)glycolaldehyde; gamma-Oxalocrotonate; 2-Formylaminobenzaldehyde; Quinolinate; 2-Aminomuconate semialdehyde; 2-Amino-3-carboxymuconate semialdehyde; 5-Hydroxyindoleacetaldehyde; 5-Hydroxyindoleacetate; 3-Hydroxykynurenamine; 4,8-Dihydroxyquinoline; 5-Hydroxykynurenamine; 4,6-Dihydroxyquinoline; Cinnavalininate; 5-(3'-Carboxy-3'-oxopropenyl)-4,6-dihydroxypicolinate; Formyl-N-acetyl-5-methoxykynurenamine; 6-Hydroxymelatonin; 3-Methylindolepyruvate; 4-(2-Amino-3-hydroxyphenyl)-2,4-dioxobutanoate; 5-Hydroxyindolepyruvate; Formyl-5-hydroxykynurenamine; 5-Hydroxy-N-formylkynurenine; 5-Hydroxykynurenine; 4-(2-Amino-5-hydroxyphenyl)-2,4-dioxobutanoate; Formylanthranilate; 5-(2'-Formylethyl)-4,6-dihydroxypicolinate; 5-(2'-Carboxyethyl)-4,6-dihydroxypicolinate; 5-(3'-Carboxy-3'-oxopropyl)-4,6-dihydroxypicolinate; Indoxyl; 5-Methoxytryptamine; 5-Methoxyindoleacetate; 6-Hydroxykynurenate; 8-Methoxykynurenate; 3-Methoxyanthranilate; 5-Hydroxyindoleacetylglycine; 3-Methyldioxyindole; 2-Formaminobenzoylacetate; Glucobrassicin; N-Methylserotonin; N-Methyltryptamine; Skatole; Picolinic acid; Indolylmethylthiohydroximate; Indolylmethyl-desulfoglucosinolate; S-(Indolylmethylthiohydroximoyl)-L-cysteine; N-Hydroxyl-tryptamine; (R)-(Indol-3-yl)lactate; 2-Oxoindole-3-acetate

## Modules complete in this genome
* Melatonin biosynthesis, plants, tryptophan => serotonin => melatonin (M00936)

## Related pathways
* Glycolysis / Gluconeogenesis; Phenylalanine, tyrosine and tryptophan biosynthesis; Nicotinate and nicotinamide metabolism
